Carbohydrate-active enzymes of one genome, by CAZy family (locus or protein name [GenBank protein]).
Glycoside Hydrolases (GH) in 23 proteins; GlycosylTransferases (GT) in 24 proteins; Carbohydrate Esterases (CE) in 1 proteins; Carbohydrate-Binding Modules (CBM) in 6 proteins

GH2
  AAC386_18120 [WZF43484.1]
GH3
  AAC386_20710 (BglX) [WZF44266.1]
GH13
  AAC386_26200 (TreY) [WZF43009.1]
  AAC386_26160 (TreS) [WZF43001.1]
GH19
  AAC386_25455 [WZF44332.1]
  AAC386_25560 [WZF42889.1]
GH23
  AAC386_25450 [WZF42874.1]
GH37
  AAC386_20985 (TreF) [WZF43994.1]
GH73
  AAC386_19365 (FlgJ) [WZF43709.1]
GH77
  AAC386_26175 (MalQ) [WZF43004.1]
GH166+CE21
  AAC386_21310 [WZF44275.1]
GH171
  AAC386_28240 [WZF44406.1]
GH186
  AAC386_24550 [WZF44323.1]
  AAC386_20715 [WZF43943.1]
GHnc
  AAC386_28475 [WZF44585.1]
  AAC386_28485 [WZF44587.1]
GHnc+GH13
  AAC386_26155 [WZF43000.1]
GT2
  AAC386_28325 [WZF44421.1]
  AAC386_28930 [WZF44520.1]
  AAC386_18170 [WZF43492.1]
  AAC386_24545 (MdoH) [WZF42704.1]
  AAC386_22165 [WZF42274.1]
  AAC386_21910 [WZF44158.1]
  AAC386_21390 [WZF44064.1]
  AAC386_20300 [WZF43874.1]
  AAC386_28885 [WZF44515.1]
GT4
  AAC386_18205 [WZF43499.1]
  AAC386_18215 [WZF43501.1]
  AAC386_21335 (PelF) [WZF44056.1]
  AAC386_18190 [WZF43496.1]
  AAC386_18160 [WZF43490.1]
GT5
  AAC386_26190 (GlgA) [WZF43007.1]
GT21
  AAC386_23665 (HpnI) [WZF42537.1]
GT35
  AAC386_26185 [WZF43006.1]
GT51
  AAC386_25385 [WZF42862.1]
  AAC386_20695 [WZF43940.1]
GT83
  AAC386_28920 [WZF44652.1]
  AAC386_28895 [WZF44517.1]
  AAC386_28315 [WZF44419.1]
  AAC386_25330 [WZF42852.1]
  AAC386_22180 [WZF42277.1]
CBM5+CBM5+GH18
  AAC386_25475 [WZF42875.1]
CBM5+GH18
  AAC386_25540 (fragment) [WZF42885.1]
CBM48+GH13
  AAC386_26195 (TreZ) [WZF43008.1]
  AAC386_26165 (GlgB) [WZF43002.1]
  AAC386_26170 (GlgX) [WZF43003.1]
CBM50
  AAC386_21350 [WZF44059.1]

Name of this entry: Cupriavidus metallidurans WXY105.